Peptidoglycan biosynthesis in Bradyrhizobium uaiense

Class: Cell wall biogenesis. Proteins placed by automatic annotation (unreviewed entries).

Member: D-alanine--D-alanine ligase (EC 6.3.2.4). Genes: ddl (FNJ47_02655, A0A6P1B8Q8)
  2 D-alanine + ATP = D-alanyl-D-alanine + ADP + phosphate + H(+) [RHEA:11224]
Member: UDP-N-acetylmuramate dehydrogenase (EC 1.3.1.98). Genes: murB (FNJ47_06835, A0A6P1BBA8)
  UDP-N-acetyl-alpha-D-muramate + NADP(+) = UDP-N-acetyl-3-O-(1-carboxyvinyl)-alpha-D-glucosamine + NADPH + H(+) [RHEA:12248]
Member: glutamate racemase (EC 5.1.1.3). Genes: murI (FNJ47_28440, A0A6P1BMR2)
  L-glutamate = D-glutamate [RHEA:12813]
Member: UDP-N-acetylmuramoyl-L-alanine--D-glutamate ligase (EC 6.3.2.9). Genes: murD (FNJ47_06860, A0A6P1BAW6)
  UDP-N-acetyl-alpha-D-muramoyl-L-alanine + D-glutamate + ATP = UDP-N-acetyl-alpha-D-muramoyl-L-alanyl-D-glutamate + ADP + phosphate + H(+) [RHEA:16429]
Member: UDP-N-acetylglucosamine 1-carboxyvinyltransferase (EC 2.5.1.7). Genes: murA (FNJ47_21920, A0A6P1BIN2)
  phosphoenolpyruvate + UDP-N-acetyl-alpha-D-glucosamine = UDP-N-acetyl-3-O-(1-carboxyvinyl)-alpha-D-glucosamine + phosphate [RHEA:18681]
Member: UDP-N-acetylmuramate--L-alanine ligase (EC 6.3.2.8). Genes: murC (FNJ47_06845, A0A6P1BBI1)
  UDP-N-acetyl-alpha-D-muramate + L-alanine + ATP = UDP-N-acetyl-alpha-D-muramoyl-L-alanine + ADP + phosphate + H(+) [RHEA:23372]
Member: UDP-N-acetylmuramoyl-L-alanyl-D-glutamate--2,6-diaminopimelate ligase (EC 6.3.2.13). Genes: murE (FNJ47_06875, A0A6P1BD28)
  UDP-N-acetyl-alpha-D-muramoyl-L-alanyl-D-glutamate + meso-2,6-diaminopimelate + ATP = UDP-N-acetyl-alpha-D-muramoyl-L-alanyl-gamma-D-glutamyl-meso-2,6-diaminopimelate + ADP + phosphate + H(+) [RHEA:23676]
Member: peptidoglycan glycosyltransferase (EC 2.4.99.28). Genes: pbpC (FNJ47_03130, A0A6P1BBJ0), FNJ47_09070 (A0A6P1BC71), mtgA (FNJ47_15490, A0A6P1BHV9), FNJ47_22080 (A0A6P1BIR3), FNJ47_21690 (A0A6P1BJL9), FNJ47_32950 (A0A6P1BSF1)
  [GlcNAc-(1->4)-Mur2Ac(oyl-L-Ala-gamma-D-Glu-L-Lys-D-Ala-D-Ala)](n)-di-trans,octa-cis-undecaprenyl diphosphate + beta-D-GlcNAc-(1->4)-Mur2Ac(oyl-L-Ala-gamma-D-Glu-L-Lys-D-Ala-D-Ala)-di-trans,octa-cis-undecaprenyl diphosphate = [GlcNAc-(1->4)-Mur2Ac(oyl-L-Ala-gamma-D-Glu-L-Lys-D-Ala-D-Ala)](n+1)-di-trans,octa-cis-undecaprenyl diphosphate + di-trans,octa-cis-undecaprenyl diphosphate + H(+) [RHEA:23708]
Member: UDP-N-acetylmuramoyl-tripeptide--D-alanyl-D-alanine ligase (EC 6.3.2.10). Genes: murF (FNJ47_06870, A0A6P1BB46)
  D-alanyl-D-alanine + UDP-N-acetyl-alpha-D-muramoyl-L-alanyl-gamma-D-glutamyl-meso-2,6-diaminopimelate + ATP = UDP-N-acetyl-alpha-D-muramoyl-L-alanyl-gamma-D-glutamyl-meso-2,6-diaminopimeloyl-D-alanyl-D-alanine + ADP + phosphate + H(+) [RHEA:28374]
Member: phospho-N-acetylmuramoyl-pentapeptide-transferase (EC 2.7.8.13). Genes: mraY (FNJ47_06865, A0A6P1BAW7)
  UDP-N-acetyl-alpha-D-muramoyl-L-alanyl-gamma-D-glutamyl-meso-2,6-diaminopimeloyl-D-alanyl-D-alanine + di-trans,octa-cis-undecaprenyl phosphate = di-trans,octa-cis-undecaprenyl diphospho-N-acetyl-alpha-D-muramoyl-L-alanyl-D-glutamyl-meso-2,6-diaminopimeloyl-D-alanyl-D-alanine + UMP [RHEA:28386]
Member: undecaprenyldiphospho-muramoylpentapeptide beta-N-acetylglucosaminyltransferase (EC 2.4.1.227). Genes: murG (FNJ47_06850, A0A6P1BAX0)
  di-trans,octa-cis-undecaprenyl diphospho-N-acetyl-alpha-D-muramoyl-L-alanyl-D-glutamyl-meso-2,6-diaminopimeloyl-D-alanyl-D-alanine + UDP-N-acetyl-alpha-D-glucosamine = di-trans,octa-cis-undecaprenyl diphospho-[N-acetyl-alpha-D-glucosaminyl-(1->4)]-N-acetyl-alpha-D-muramoyl-L-alanyl-D-glutamyl-meso-2,6-diaminopimeloyl-D-alanyl-D-alanine + UDP + H(+) [RHEA:31227]
Other members. Genes: FNJ47_04835 (A0A6P1B9X2), FNJ47_04580 (A0A6P1BAB5), FNJ47_05715 (A0A6P1BAI0), FNJ47_06730 (A0A6P1BB84), FNJ47_07600 (A0A6P1BBA1), FNJ47_09810 (A0A6P1BEV6), FNJ47_17405 (A0A6P1BGK5), murJ (FNJ47_18175, A0A6P1BH10), FNJ47_17740 (A0A6P1BHJ6), FNJ47_18365 (A0A6P1BHK5), FNJ47_15180 (A0A6P1BHP6), FNJ47_21850 (A0A6P1BJG7), FNJ47_25665 (A0A6P1BLP3), FNJ47_26570 (A0A6P1BM43), FNJ47_25910 (A0A6P1BNF5), FNJ47_30640 (A0A6P1BNX5), FNJ47_30780 (A0A6P1BNY2), FNJ47_37305 (A0A6P1BST3), FNJ47_34355 (A0A6P1BT53), murJ (FNJ47_40760, A0A6P1BUH6), FNJ47_44830 (A0A6P1BWW3)
